Organism: Arachis ipaensis

Inferred computationally, by protein orthology, from the curated rice pathway; names of forms and residue numbers follow that pathway's proteins.

Steps (the source gives no order; links and order are inferred where one step's product is used by another):

1. glycine+5,10-CH2-THF -> serine+THF
Inputs: Gly + 5,10-methylene-THF
Outputs: L-Ser + THF
Takes place in: mitochondrial matrix
Where:
  Gly = glycine
  5,10-methylene-THF = (6R)-5,10-methylenetetrahydrofolate(2-)
  L-Ser = L-serine zwitterion
  THF = (6S)-5,6,7,8-tetrahydrofolate(2-)
Followed by: step 2

2. glycine+NAD+THF -> 5,10-ch2-THF+CO2+NH3+NADH
Inputs: Gly + NAD+ + THF
Outputs: 5,10-methylene-THF + CO2 + NADH + NH3
Takes place in: mitochondrial matrix
Catalyst: GDC, glycine dehydrogenase (decarboxylating) activity (EC 1.4.4.2)
Where:
  GDC = complex of Homologues of GDC-H, Araip.Q71DN, Ghost homologue of GDC-P, Ghost homologue of GDC-T
  Homologues of GDC-H = any of Araip.Z8EH3, Araip.93H02
Followed by: step 1

3. glycolate+O2 -> glyoxylate+H2O2
Inputs: glycolate
Outputs: glyoxylate
Takes place in: peroxisomal matrix
Catalyst: Homologues of Glycolate oxidase, (S)-2-hydroxy-acid oxidase activity (EC 1.1.3.15)
Where:
  Homologues of Glycolate oxidase = any of Araip.H6WCB, Araip.S6Q95
Followed by: step 4

4. glyoxylate+glutamate -> glycine+alpha-ketoglutarate
Inputs: L-Glu + glyoxylate
Outputs: Gly + 2OG
Takes place in: peroxisomal matrix
Catalyst: Araip.WHJ1H, glycine:2-oxoglutarate transaminase activity (EC 2.6.1.4)
Where:
  L-Glu = L-glutamic acid
  2OG = 2-oxoglutarate(2-)

5. D-ribulose-1,5-bisphosphate+O2 -> 2-phosphoglycolate+3-phosphoglycerate
Inputs: D-ribulose-1,5-bisphosphate + O2
Outputs: 2-phosphoglycolate + 3PG
Takes place in: chloroplast
Catalyst: RuBisCO, ribulose-bisphosphate carboxylase activity (EC 4.1.1.39)
Where:
  D-ribulose-1,5-bisphosphate = D-ribose 1,5-bisphosphate
  2-phosphoglycolate = 2-phosphoglycolic acid
  3PG = 3-phosphonato-D-glycerate(3-)
  RuBisCO = complex of Homologues of rbcS, Araip.H1H6W
  Homologues of rbcS = any of Araip.6H8MY, Araip.805EH, Araip.J7KW7, Araip.FNA76

Participating genes (11): Araip.6H8MY, Araip.805EH, Araip.93H02, Araip.FNA76, Araip.H1H6W, Araip.H6WCB, Araip.J7KW7, Araip.Q71DN, Araip.S6Q95, Araip.WHJ1H, Araip.Z8EH3

Name of the pathway: Photorespiration
Plant Reactome R-AIP-1119312; GO: photorespiration (GO:0009853)

Part of: Metabolism and regulation